6-hydroxymethyl-dihydropterin diphosphate biosynthesis III (Chlamydia) in Pylaiella littoralis
Subsystem of 16bestgem Pylaiella littoralis, a genome-scale metabolic model of Pylaiella littoralis. It holds 3 reactions and 6 genes.

reaction | equation | compartment | EC | gene rule | PMID
GTP-CYCLOHYDRO-II-RXN: GTP 7,8-8,9-dihydrolase (pyrophosphate-forming) | 4 H2O + GTP => 3 H+ + 2 phosphate + 2,5-diamino-6-(5-phospho-D-ribosylamino)pyrimidin-4(3H)-one + formate | cytosol | - | (P_littoralis_Contig17_193_1) or (P_littoralis_Contig77_13_2) or (P_littoralis_Contig8_184_4) or (P_littoralis_Contig352_37_2) or (P_littoralis_Contig13_170_1) | -
H2NEOPTERINALDOL-RXN: 2-Amino-4-hydroxy-6-(D-erythro-1,2,3-trihydroxypropyl)-7,8- | D-erythro-7,8-dihydroneopterin => glycolaldehyde + 6-(hydroxymethyl)-7,8-dihydropterin | cytosol | - | P_littoralis_Contig201_44_4 | -
H2PTERIDINEPYROPHOSPHOKIN-RXN: ATP:2-amino-4-hydroxy-6-hydroxymethyl-7,8-dihydropteridine | 6-(hydroxymethyl)-7,8-dihydropterin + ATP => H+ + (7,8-dihydropterin-6-yl)methyl diphosphate + AMP | cytosol | - | P_littoralis_Contig201_44_4 | -